UMP biosynthesis via salvage pathway in Candidatus Vecturithrix granuli

Class: Pyrimidine metabolism. Proteins placed by automatic annotation (unreviewed entries).

Sub-pathway: UMP from uridine
Step 1 of 1: uridine/cytidine kinase (EC 2.7.1.48). Genes: U27_01920 (A0A0S6W9Z7)
  cytidine + ATP = CMP + ADP + H(+) [RHEA:24674]
  uridine + ATP = UMP + ADP + H(+) [RHEA:16825]
